Organism: Glycine max
Source: MapMan bin assignment (PLAZA 5.0)

Genes assigned to this bin (2):
- LOC100305861 (putative 50S ribosomal protein L17)
- LOC100785280 (50S ribosomal protein L17)

MapMan bin: Protein biosynthesis > organelle machinery > mitochondrial ribosome > large ribosomal subunit proteome > component mtRPL17
Identifier: 17.7.1.1.16
Parent bin: Protein biosynthesis > organelle machinery > mitochondrial ribosome > large ribosomal subunit proteome
